Oxidative phosphorylation in Thermohalobaculum xanthum

Class: Energy metabolism. Proteins placed by automatic annotation (unreviewed entries).

Member: cytochrome-c oxidase (EC 7.1.1.9). Genes: ctaD (H0I76_04510, A0A8J7M4T2), ccoN (H0I76_08150, A0A8J7M794), ccoN (H0I76_19125, A0A8J7MAS3)
  4 Fe(II)-[cytochrome c] + O2 + 8 H(+)(in) = 4 Fe(III)-[cytochrome c] + 2 H2O + 4 H(+)(out) [RHEA:11436]
Other members. Genes: ccoP (H0I76_08165, A0A8J7M6M9), ccoP (H0I76_19110, A0A8J7MBM1)
